Organism: Lentzea guizhouensis DHS C013, genome GCF_001701025.1 (Actinomycetota); 17 of 20 orthologous groups of one pathway present.

- PurF, Glutamine phosphoribosylpyrophosphate amidotransferase (COG0034; EC 2.4.2.14): BBK82_RS16010 (WP_065915733.1, 501 aa)
  5-phospho-beta-D-ribosylamine + L-glutamate + diphosphate = 5-phospho-alpha-D-ribose 1-diphosphate + L-glutamine + H2O
- PurD, Phosphoribosylamine-glycine ligase (COG0151; EC 6.3.4.13): BBK82_RS15750 (WP_065915690.1, 418 aa)
  5-phospho-beta-D-ribosylamine + glycine + ATP = N(1)-(5-phospho-beta-D-ribosyl)glycinamide + ADP + phosphate + H(+)
- PurN, Folate-dependent phosphoribosylglycinamide formyltransferase (COG0299; EC 2.1.2.2): BBK82_RS18170 (WP_065916058.1, 206 aa)
  N(1)-(5-phospho-beta-D-ribosyl)glycinamide + (6R)-10-formyltetrahydrofolate = N(2)-formyl-N(1)-(5-phospho-beta-D-ribosyl)glycinamide + (6S)-5,6,7,8-tetrahydrofolate + H(+)
- PurU, Formyltetrahydrofolate hydrolase (COG0788; EC 3.5.1.10): BBK82_RS16650 (WP_065915831.1, 291 aa)
  (6R)-10-formyltetrahydrofolate + H2O = (6S)-5,6,7,8-tetrahydrofolate + formate + H(+)
- PurL1, Phosphoribosylformylglycinamidine (FGAM) synthase, synthetase domain (COG0046; EC 6.3.5.3): BBK82_RS15905 (WP_065915717.1, 758 aa)
  N(2)-formyl-N(1)-(5-phospho-beta-D-ribosyl)glycinamide + L-glutamine + ATP + H2O = 2-formamido-N(1)-(5-O-phospho-beta-D-ribosyl)acetamidine + L-glutamate + ADP + phosphate + H(+)
- PurL2, Phosphoribosylformylglycinamidine (FGAM) synthase, glutamine amidotransferase domain (COG0047; EC 6.3.5.3): BBK82_RS15900 (WP_065915716.1, 223 aa)
  N(2)-formyl-N(1)-(5-phospho-beta-D-ribosyl)glycinamide + L-glutamine + ATP + H2O = 2-formamido-N(1)-(5-O-phospho-beta-D-ribosyl)acetamidine + L-glutamate + ADP + phosphate + H(+)
- PurS, Phosphoribosylformylglycinamidine (FGAM) synthase, PurS subunit (COG1828; EC 6.3.5.3): BBK82_RS15895 (WP_030465889.1, 79 aa)
  N(2)-formyl-N(1)-(5-phospho-beta-D-ribosyl)glycinamide + L-glutamine + ATP + H2O = 2-formamido-N(1)-(5-O-phospho-beta-D-ribosyl)acetamidine + L-glutamate + ADP + phosphate + H(+)
- PurM, Phosphoribosylaminoimidazole (AIR) synthetase (COG0150; EC 6.3.3.1): BBK82_RS16015 (WP_065915734.1, 353 aa)
  2-formamido-N(1)-(5-O-phospho-beta-D-ribosyl)acetamidine + ATP = 5-amino-1-(5-phospho-beta-D-ribosyl)imidazole + ADP + phosphate + H(+)
- PurK, Phosphoribosylaminoimidazole carboxylase (NCAIR synthetase) (COG0026; EC 6.3.4.18): BBK82_RS19040 (WP_065916208.1, 400 aa)
  5-amino-1-(5-phospho-beta-D-ribosyl)imidazole + hydrogencarbonate + ATP = 5-carboxyamino-1-(5-phospho-D-ribosyl)imidazole + ADP + phosphate + 2 H(+)
- PurE, Phosphoribosylcarboxyaminoimidazole (NCAIR) mutase (COG0041; EC 5.4.99.18): BBK82_RS19045 (WP_257785470.1, 164 aa)
  5-carboxyamino-1-(5-phospho-D-ribosyl)imidazole + H(+) = 5-amino-1-(5-phospho-D-ribosyl)imidazole-4-carboxylate
- PurC, Phosphoribosylaminoimidazole-succinocarboxamide (SAICAR) synthase (COG0152; EC 6.3.2.6): BBK82_RS15865 (WP_065915711.1, 291 aa)
  5-amino-1-(5-phospho-D-ribosyl)imidazole-4-carboxylate + L-aspartate + ATP = (2S)-2-[5-amino-1-(5-phospho-beta-D-ribosyl)imidazole-4-carboxamido]succinate + ADP + phosphate + 2 H(+)
- PurB, Adenylosuccinate lyase (COG0015; EC 4.3.2.2): BBK82_RS15850 (WP_065915708.1, 472 aa), BBK82_RS43450 (WP_065920117.1, 429 aa), BBK82_RS50575 (WP_154697519.1, 125 aa)
  (1) N(6)-(1,2-dicarboxyethyl)-AMP = fumarate + AMP. (2) (2S)-2-[5-amino-1-(5-phospho-beta-D-ribosyl)imidazole-4-carboxamido]succinate = 5-amino-1-(5-phospho-beta-D-ribosyl)imidazole-4-carboxamide + fumarate
- PurH, Phosphoribosylaminoimidazolecarboxamide formyltransferase (AICAR transformylase) (COG0138; EC 2.1.2.3): BBK82_RS18175 (WP_065916059.1, 523 aa)
  (6R)-10-formyltetrahydrofolate + 5-amino-1-(5-phospho-beta-D-ribosyl)imidazole-4-carboxamide = 5-formamido-1-(5-phospho-D-ribosyl)imidazole-4-carboxamide + (6S)-5,6,7,8-tetrahydrofolate
- PurA, Adenylosuccinate synthase (COG0104; EC 6.3.4.4): BBK82_RS15705 (WP_065915683.1, 429 aa), BBK82_RS20000 (WP_065916359.1, 401 aa)
  IMP + L-aspartate + GTP = N(6)-(1,2-dicarboxyethyl)-AMP + GDP + phosphate + 2 H(+)
- GuaB, IMP dehydrogenase/GMP reductase (COG0516; EC 1.1.1.205): BBK82_RS09960 (WP_065914744.1, 479 aa), BBK82_RS17965 (WP_065916024.1, 503 aa), BBK82_RS17970 (WP_065916025.1, 377 aa)
  IMP + NAD(+) + H2O = XMP + NADH + H(+)
- GuaA1, GMP synthase, glutamine amidotransferase domain (COG0518; EC 6.3.5.2): BBK82_RS08620 (WP_065914527.1, 251 aa), BBK82_RS18010 (WP_065916032.1, 519 aa)
  XMP + L-glutamine + ATP + H2O = GMP + L-glutamate + AMP + diphosphate + 2 H(+)
- GuaA2, GMP synthase, PP-ATPase domain/subunit (COG0519; EC 6.3.5.2): BBK82_RS18010 (WP_065916032.1, 519 aa)
  XMP + L-glutamine + ATP + H2O = GMP + L-glutamate + AMP + diphosphate + 2 H(+)
Not found in this genome: PurT (COG0027), PurP (COG1759), PurO (COG3363)

Pathway or system: Purine biosynthesis.
